Pathway: Teichoic acid biosynthesis - Paenibacillus algicola
KEGG pathway palo00552
Organism: Paenibacillus algicola (Prokaryotes > Bacteria > Bacilli > Paenibacillus)
Derived from the reference map by orthology, which does not show that the pathway is active here.
Class: Metabolism > Glycan biosynthesis and metabolism

[Reactions]
di-trans,poly-cis-Undecaprenyl diphosphate => di-trans,poly-cis-Undecaprenyl phosphate. di-trans,poly-cis-Undecaprenyl diphosphate + H2O <=> di-trans,poly-cis-Undecaprenyl phosphate + Orthophosphate (R05627, EC 3.6.1.27). Catalysed by undecaprenyl-diphosphatase: E6C60_0601, E6C60_2197, E6C60_2893.
UDP-N-acetyl-D-glucosamine + di-trans,poly-cis-Undecaprenyl phosphate => N-Acetyl-alpha-D-glucosaminyl-diphospho-ditrans,octacis-undecaprenol. UDP-N-acetyl-D-glucosamine + di-trans,poly-cis-Undecaprenyl phosphate <=> N-Acetyl-alpha-D-glucosaminyl-diphospho-ditrans,octacis-undecaprenol + UMP (R12859, EC 2.7.8.33). Catalysed by UDP-GlcNAc:undecaprenyl-phosphate/decaprenyl-phosphate GlcNAc-1-phosphate transferase: E6C60_3883.
N-Acetyl-alpha-D-glucosaminyl-diphospho-ditrans,octacis-undecaprenol + UDP-N-acetyl-D-mannosamine => N-Acetyl-beta-D-mannosaminyl-(1->4)-N-acetyl-alpha-D-glucosaminyl-diphospho-ditrans,octacis-undecaprenol. UDP-N-acetyl-D-mannosamine + N-Acetyl-alpha-D-glucosaminyl-diphospho-ditrans,octacis-undecaprenol <=> N-Acetyl-beta-D-mannosaminyl-(1->4)-N-acetyl-alpha-D-glucosaminyl-diphospho-ditrans,octacis-undecaprenol + UDP (R06129, EC 2.4.1.187). Catalysed by N-acetylglucosaminyldiphosphoundecaprenol N-acetyl-beta-D-mannosaminyltransferase: E6C60_3884.
UDP-D-glucose + 1,2-Diacyl-sn-glycerol => beta-Glc-DAG. UDP-D-glucose + 1,2-Diacyl-sn-glycerol <=> UDP + beta-Glc-DAG (R12898, EC 2.4.1.315). Catalysed by processive 1,2-diacylglycerol beta-glucosyltransferase: E6C60_3214, E6C60_3391.
UDP-D-glucose + beta-Glc-DAG => Glc2-DAG. UDP-D-glucose + beta-Glc-DAG <=> UDP + Glc2-DAG (R12899, EC 2.4.1.315). Catalysed by processive 1,2-diacylglycerol beta-glucosyltransferase: E6C60_3214, E6C60_3391.

[Other genes on the map]
E6C60_0651: cell envelope-related transcriptional attenuator [K01005; EC 2.7.8.-]
E6C60_0939: cell envelope-related transcriptional attenuator [K01005; EC 2.7.8.-]
E6C60_1497: cell envelope-related transcriptional attenuator [K01005; EC 2.7.8.-]
E6C60_2335: cell envelope-related transcriptional attenuator [K01005; EC 2.7.8.-]
E6C60_3383: transcriptional regulator LytR [K01005; EC 2.7.8.-]
E6C60_4177: cell envelope-related transcriptional attenuator [K01005; EC 2.7.8.-]
